Base excision repair - Marinobacter flavimaris
KEGG pathway mfli03410
Organism: Marinobacter flavimaris (Prokaryotes > Bacteria > other Gammaproteobacteria > Marinobacter)
Genes are placed on KEGG's reference pathway by orthology. The organism may not use every step.
Only part of this genome's gene assignments is listed here.
Class: Genetic Information Processing > Replication and repair

Base excision repair (BER) is the predominant DNA damage repair pathway for the processing of small base lesions, derived from oxidation and alkylation damages. BER is normally defined as DNA repair initiated by lesion-specific DNA glycosylases and completed by either of the two sub-pathways: short-patch BER where only one nucleotide is replaced and long-patch BER where 2-13 nucleotides are replaced. Each sub-pathway of BER relies on the formation of protein complexes that assemble at the site of the DNA lesion and facilitate repair in a coordinated fashion. This process of complex formation appears to provide an increase in specificity and efficiency to the BER pathway, thereby facilitating the maintenance of genome integrity by preventing the accumulation of highly toxic repair intermediates.

Genes
- ACGK9W_11705: DNA-3-methyladenine glycosylase family protein [K01247; EC 3.2.2.21]
- ligA (ACGK9W_05215): DNA ligase (NAD+) [K01972; EC 6.5.1.2]
- polA (ACGK9W_19895): DNA polymerase I [K02335; EC 2.7.7.7]
- mutY (ACGK9W_13225): A/G-specific adenine glycosylase [K03575; EC 3.2.2.31]
- ung (ACGK9W_01170): uracil-DNA glycosylase [K03648; EC 3.2.2.27]
- nei (ACGK9W_18605): endonuclease VIII [K05522; EC 3.2.2.-, 4.2.99.18]
- recJ (ACGK9W_01155): single-stranded-DNA-specific exonuclease [K07462; EC 3.1.-.-]
- mutM (ACGK9W_15630): formamidopyrimidine-DNA glycosylase [K10563; EC 3.2.2.23, 4.2.99.18]
- nth (ACGK9W_03840): endonuclease III [K10773; EC 3.2.2.-, 4.2.99.18]
